MapMan bin: Carbohydrate metabolism > mannose metabolism > phosphosugar phosphatase
Species: Digitaria exilis
Database: MapMan bin assignment (PLAZA 5.0)
Identifier: 3.6.4
Parent bin: Carbohydrate metabolism > mannose metabolism

Genes assigned to this bin (8):
Dexi9B01G0027320, Dexi9A01G0028460, Dexi4A01G0000570, Dexi4A01G0000580, Dexi4B01G0000670, Dexi9B01G0027330, Dexi4B01G0000680, Dexi9A01G0028450
